RNA processing > organelle machinery > RNA modification > C-to-U RNA editing
Fragaria vesca, MapMan bin assignment (PLAZA 5.0)

Identifier: 16.11.3.3
Parent bin: RNA processing > organelle machinery > RNA modification
Child terms with annotated genes: RNA processing > organelle machinery > RNA modification > C-to-U RNA editing > RNA editing factor (MORF) (5); RNA processing > organelle machinery > RNA modification > C-to-U RNA editing > RNA editing factor (ORRM) (5); RNA processing > organelle machinery > RNA modification > C-to-U RNA editing > RNA editing factor (OZ) (4); RNA processing > organelle machinery > RNA modification > C-to-U RNA editing > PPR-type RNA editing factor activities (64); RNA processing > organelle machinery > RNA modification > C-to-U RNA editing > RNA editing co-factor (WTG1) (1)

RNA processing > organelle machinery > RNA modification > C-to-U RNA editing > RNA editing factor (MORF) (5):
- FvH4_7g07460
- FvH4_4g18760
- FvH4_3g21470
- FvH4_5g12910
- FvH4_3g18600

RNA processing > organelle machinery > RNA modification > C-to-U RNA editing > RNA editing factor (ORRM) (5):
FvH4_3g21540 FvH4_4g13330 FvH4_5g13810 FvH4_5g13820 FvH4_7g05760

RNA processing > organelle machinery > RNA modification > C-to-U RNA editing > RNA editing factor (OZ) (4):
- FvH4_6g06160
- FvH4_4g33730
- FvH4_5g17400
- FvH4_2g05470

RNA processing > organelle machinery > RNA modification > C-to-U RNA editing > PPR-type RNA editing factor activities (64):
- FvH4_1g00680
- FvH4_1g03430
- FvH4_1g04140
- FvH4_1g07130
- FvH4_1g16950
- FvH4_1g18310
- FvH4_1g18840
- FvH4_1g28620
- FvH4_1g29890
- FvH4_2g06150
- FvH4_2g07250
- FvH4_2g11440
- FvH4_2g14640
- FvH4_2g16980
- FvH4_2g17580
- FvH4_2g18670
- FvH4_2g19560
- FvH4_2g22910
- FvH4_2g25760
- FvH4_2g29640
- FvH4_2g36320
- FvH4_3g12520
- FvH4_3g24460
- FvH4_3g26660
- FvH4_3g29070
- FvH4_3g36560
- FvH4_3g36640
- FvH4_3g38420
- FvH4_4g12100
- FvH4_4g13160
- FvH4_4g14290
- FvH4_4g22810
- FvH4_4g31300
- FvH4_5g15030
- FvH4_5g17250
- FvH4_5g21730
- FvH4_5g24641
- FvH4_5g29340
- FvH4_5g30430
- FvH4_5g32410
- FvH4_5g33500
- FvH4_5g38291
- FvH4_6g02930
- FvH4_6g05570
- FvH4_6g07860
- FvH4_6g19130
- FvH4_6g25350
- FvH4_6g27530
- FvH4_6g28230
- FvH4_6g30210
- FvH4_6g30690
- FvH4_6g33510
- FvH4_6g38310
- FvH4_6g40670
- FvH4_6g43680
- FvH4_6g45980
- FvH4_6g54210
- FvH4_7g01510
- FvH4_7g02360
- FvH4_7g04350
- FvH4_7g06880
- FvH4_7g09950
- FvH4_7g28451
- FvH4_7g28780

RNA processing > organelle machinery > RNA modification > C-to-U RNA editing > RNA editing co-factor (WTG1) (1):
FvH4_7g31990
